Fatty acid biosynthesis in Paracoccus sulfuroxidans

Class: Lipid metabolism. Proteins placed by automatic annotation (unreviewed entries).

Member: enoyl-[acyl-carrier-protein] reductase (NADH) (EC 1.3.1.9). Genes: IQ24_03470 (A0A562NBW7), IQ24_03517 (A0A562NCR4)
  a 2,3-saturated acyl-[ACP] + NAD(+) = a (2E)-enoyl-[ACP] + NADH + H(+) [RHEA:10240]
Member: beta-ketoacyl-[acyl-carrier-protein] synthase III (EC 2.3.1.180). Genes: fabH (IQ24_02777, A0A562NL66)
  malonyl-[ACP] + acetyl-CoA + H(+) = 3-oxobutanoyl-[ACP] + CO2 + CoA [RHEA:12080]
Member: 3-hydroxyacyl-[acyl-carrier-protein] dehydratase (EC 4.2.1.59). Genes: IQ24_03472 (A0A562NC63)
  a (3R)-hydroxyacyl-[ACP] = a (2E)-enoyl-[ACP] + H2O [RHEA:13097]
Member: 3-oxoacyl-[acyl-carrier-protein] reductase (EC 1.1.1.100). Genes: IQ24_00712 (A0A562NYY0)
  a (3R)-hydroxyacyl-[ACP] + NADP(+) = a 3-oxoacyl-[ACP] + NADPH + H(+) [RHEA:17397]
Member: beta-ketoacyl-[acyl-carrier-protein] synthase I (EC 2.3.1.41); beta-ketoacyl-[acyl-carrier-protein] synthase II (EC 2.3.1.179). Genes: IQ24_00657 (A0A562NXC0), IQ24_00894 (A0A562NYF8)
  a fatty acyl-[ACP] + malonyl-[ACP] + H(+) = a 3-oxoacyl-[ACP] + holo-[ACP] + CO2 [RHEA:22836]
  (9Z)-hexadecenoyl-[ACP] + malonyl-[ACP] + H(+) = 3-oxo-(11Z)-octadecenoyl-[ACP] + holo-[ACP] + CO2 [RHEA:55040]
Other members. Genes: acpP (IQ24_00711, A0A562NXP1), IQ24_00215 (A0A562P168)
